D-alanine biosynthesis in Novosphingobium lindaniclasticum LE124

Class: Amino-acid biosynthesis. Proteins placed by automatic annotation (unreviewed entries).

Sub-pathway: D-alanine from L-alanine
Step 1 of 1: alanine racemase (EC 5.1.1.1). Genes: L284_08745 (T0HV73), L284_03305 (T0J445)
  L-alanine = D-alanine [RHEA:20249]
